Lipoprotein biosynthesis (signal peptide cleavage) in Tannerella forsythia 92A2

Class: Protein modification. Proteins placed by automatic annotation (unreviewed entries).

Other members. Genes: lspA (BFO_2934, G8UPA1)
